IMP biosynthesis via de novo pathway in Bifidobacterium dentium Bd1

Class: Purine metabolism. Proteins placed by automatic annotation (unreviewed entries).

Sub-pathway: 5-amino-1-(5-phospho-D-ribosyl)imidazole from N(2)-formyl-N(1)-(5-phospho-D-ribosyl)glycinamide
Step 2 of 2: phosphoribosylformylglycinamidine cyclo-ligase (EC 6.3.3.1). Genes: purM (BDP_0719, D2Q996)
  2-formamido-N(1)-(5-O-phospho-beta-D-ribosyl)acetamidine + ATP = 5-amino-1-(5-phospho-beta-D-ribosyl)imidazole + ADP + phosphate + H(+) [RHEA:23032]

Sub-pathway: 5-amino-1-(5-phospho-D-ribosyl)imidazole-4-carboxylate from 5-amino-1-(5-phospho-D-ribosyl)imidazole (N5-CAIR route)
Step 1 of 2: 5-(carboxyamino)imidazole ribonucleotide synthase (EC 6.3.4.18). Genes: purK (BDP_0715, D2Q992)
  5-amino-1-(5-phospho-beta-D-ribosyl)imidazole + hydrogencarbonate + ATP = 5-carboxyamino-1-(5-phospho-D-ribosyl)imidazole + ADP + phosphate + 2 H(+) [RHEA:19317]
Step 2 of 2: 5-(carboxyamino)imidazole ribonucleotide mutase (EC 5.4.99.18). Genes: purE (BDP_0714, D2Q991)
  5-carboxyamino-1-(5-phospho-D-ribosyl)imidazole + H(+) = 5-amino-1-(5-phospho-D-ribosyl)imidazole-4-carboxylate [RHEA:13193]

Sub-pathway: 5-amino-1-(5-phospho-D-ribosyl)imidazole-4-carboxamide from 5-amino-1-(5-phospho-D-ribosyl)imidazole-4-carboxylate
Step 1 of 2: phosphoribosylaminoimidazolesuccinocarboxamide synthase (EC 6.3.2.6). Genes: BDP_0726 (D2Q9A2)
  5-amino-1-(5-phospho-D-ribosyl)imidazole-4-carboxylate + L-aspartate + ATP = (2S)-2-[5-amino-1-(5-phospho-beta-D-ribosyl)imidazole-4-carboxamido]succinate + ADP + phosphate + 2 H(+) [RHEA:22628]

Sub-pathway: IMP from 5-formamido-1-(5-phospho-D-ribosyl)imidazole-4-carboxamide
Step 1 of 1: IMP cyclohydrolase (EC 3.5.4.10); phosphoribosylaminoimidazolecarboxamide formyltransferase (EC 2.1.2.3). Genes: purH (BDP_1169, D2QAG1)
  IMP + H2O = 5-formamido-1-(5-phospho-D-ribosyl)imidazole-4-carboxamide [RHEA:18445]
  (6R)-10-formyltetrahydrofolate + 5-amino-1-(5-phospho-beta-D-ribosyl)imidazole-4-carboxamide = 5-formamido-1-(5-phospho-D-ribosyl)imidazole-4-carboxamide + (6S)-5,6,7,8-tetrahydrofolate [RHEA:22192]

Sub-pathway: N(1)-(5-phospho-D-ribosyl)glycinamide from 5-phospho-alpha-D-ribose 1-diphosphate
Step 1 of 2: amidophosphoribosyltransferase (EC 2.4.2.14). Genes: purF (BDP_0720, D2Q997)
  5-phospho-beta-D-ribosylamine + L-glutamate + diphosphate = 5-phospho-alpha-D-ribose 1-diphosphate + L-glutamine + H2O [RHEA:14905]
Step 2 of 2: phosphoribosylamine--glycine ligase (EC 6.3.4.13). Genes: purD (BDP_0718, D2Q995)
  5-phospho-beta-D-ribosylamine + glycine + ATP = N(1)-(5-phospho-beta-D-ribosyl)glycinamide + ADP + phosphate + H(+) [RHEA:17453]
